Thiamine diphosphate biosynthesis in Paludifilum halophilum

Class: Cofactor biosynthesis. Proteins placed by automatic annotation (unreviewed entries).

Sub-pathway: thiamine phosphate from 4-amino-2-methyl-5-diphosphomethylpyrimidine and 4-methyl-5-(2-phosphoethyl)-thiazole
Step 1 of 1: thiamine phosphate synthase (EC 2.5.1.3). Genes: thiE (CHM34_05805, A0A235B8Z3)
  2-(2-carboxy-4-methylthiazol-5-yl)ethyl phosphate + 4-amino-2-methyl-5-(diphosphooxymethyl)pyrimidine + 2 H(+) = thiamine phosphate + CO2 + diphosphate [RHEA:47848]
  4-methyl-5-(2-phosphooxyethyl)-thiazole + 4-amino-2-methyl-5-(diphosphooxymethyl)pyrimidine + H(+) = thiamine phosphate + diphosphate [RHEA:22328]
  2-[(2R,5Z)-2-carboxy-4-methylthiazol-5(2H)-ylidene]ethyl phosphate + 4-amino-2-methyl-5-(diphosphooxymethyl)pyrimidine + 2 H(+) = thiamine phosphate + CO2 + diphosphate [RHEA:47844]

Sub-pathway: thiamine diphosphate from thiamine phosphate
Step 1 of 1: thiamine-phosphate kinase (EC 2.7.4.16). Genes: thiL (CHM34_14270, A0A235B453)
  thiamine phosphate + ATP = thiamine diphosphate + ADP [RHEA:15913]

Not placed at a step:
Member: glycine oxidase (EC 1.4.3.19). Genes: thiO (CHM34_09525, A0A235B5X4)
  glycine + O2 + H2O = glyoxylate + H2O2 + NH4(+) [RHEA:11532]
Member: tRNA uracil 4-sulfurtransferase (EC 2.8.1.4). Genes: thiI (CHM34_09660, A0A235B613)
  [ThiI sulfur-carrier protein]-S-sulfanyl-L-cysteine + a uridine in tRNA + 2 reduced [2Fe-2S]-[ferredoxin] + ATP + H(+) = [ThiI sulfur-carrier protein]-L-cysteine + a 4-thiouridine in tRNA + 2 oxidized [2Fe-2S]-[ferredoxin] + AMP + diphosphate [RHEA:24176]
  [ThiS sulfur-carrier protein]-C-terminal Gly-Gly-AMP + S-sulfanyl-L-cysteinyl-[cysteine desulfurase] + AH2 = [ThiS sulfur-carrier protein]-C-terminal-Gly-aminoethanethioate + L-cysteinyl-[cysteine desulfurase] + A + AMP + 2 H(+) [RHEA:43340]
Member: phosphomethylpyrimidine synthase (EC 4.1.99.17). Genes: thiC (CHM34_10965, A0A235B5B0)
  5-amino-1-(5-phospho-beta-D-ribosyl)imidazole + S-adenosyl-L-methionine = 4-amino-2-methyl-5-(phosphooxymethyl)pyrimidine + CO + 5'-deoxyadenosine + formate + L-methionine + 3 H(+) [RHEA:24840]
Member: thiazole synthase (EC 2.8.1.10). Genes: thiG (CHM34_09535, A0A235B752)
  [ThiS sulfur-carrier protein]-C-terminal-Gly-aminoethanethioate + 2-iminoacetate + 1-deoxy-D-xylulose 5-phosphate = [ThiS sulfur-carrier protein]-C-terminal Gly-Gly + 2-[(2R,5Z)-2-carboxy-4-methylthiazol-5(2H)-ylidene]ethyl phosphate + 2 H2O + H(+) [RHEA:26297]
Member: aminopyrimidine aminohydrolase (EC 3.5.99.2). Genes: CHM34_18365 (A0A235B195), tenA (CHM34_02730, A0A235BD86)
  4-amino-5-aminomethyl-2-methylpyrimidine + H2O = 4-amino-5-hydroxymethyl-2-methylpyrimidine + NH4(+) [RHEA:31799]
  thiamine + H2O = 5-(2-hydroxyethyl)-4-methylthiazole + 4-amino-5-hydroxymethyl-2-methylpyrimidine + H(+) [RHEA:17509]
